Pathway: Biosynthesis of various other secondary metabolites - Pectobacterium actinidiae
KEGG pathway pacb00997
Organism: Pectobacterium actinidiae (Prokaryotes > Bacteria > Enterobacteria > Pectobacterium)
Derived from the reference map by orthology, which does not show that the pathway is active here.
Class: Metabolism > Biosynthesis of other secondary metabolites

## Paerucumarin biosynthesis, tyrosine => paerucumarin (module M01068, partly present)
1. L-Tyrosine => (2S)-3-(4-Hydroxyphenyl)-2-isocyanopropanoate. L-Tyrosine + D-Ribulose 5-phosphate <=> (2S)-3-(4-Hydroxyphenyl)-2-isocyanopropanoate + Hydroxyacetone + Formaldehyde + Orthophosphate + H2O (R12150, EC 4.1.99.24). Catalysed by L-tyrosine isonitrile synthase: M9782_18495.
2. (2S)-3-(4-Hydroxyphenyl)-2-isocyanopropanoate => (2E)-3-(4-Hydroxyphenyl)-2-isocyanoprop-2-enoate. (2S)-3-(4-Hydroxyphenyl)-2-isocyanopropanoate + 2-Oxoglutarate + Oxygen <=> (2E)-3-(4-Hydroxyphenyl)-2-isocyanoprop-2-enoate + Succinate + CO2 + H2O (R12081, EC 1.14.20.9). Catalysed by L-tyrosine isonitrile desaturase/decarboxylase: M9782_18490.
3. (2E)-3-(4-Hydroxyphenyl)-2-isocyanoprop-2-enoate => Paerucumarin. Reaction R12884. No gene is listed for this step.
